Organism: Cuculus canorus. Proteins placed by automatic annotation (unreviewed entries).

Sub-pathway: betaine aldehyde from choline (cytochrome c reductase route)
Step 1 of 1: choline dehydrogenase (EC 1.1.99.1). Genes: N303_08696 (A0A091GKA5)
  choline + A = betaine aldehyde + AH2 [RHEA:17433]

Pathway: betaine biosynthesis via choline pathway (amine and polyamine biosynthesis) in Cuculus canorus.
